MapMan bin: Secondary metabolism > phenolics > flavonoid biosynthesis > polyketide/acetate pathway > 3-ketoacyl-CoA thiolase (KAT)
Species: Carpinus fangiana
Database: MapMan bin assignment (PLAZA 5.0)
Identifier: 9.2.2.1.3
Parent bin: Secondary metabolism > phenolics > flavonoid biosynthesis > polyketide/acetate pathway

Genes assigned to this bin (7):
- Cfa002547
- Cfa014901
- Cfa021032
- Cfa022573
- Cfa026673
- Cfa026948
- Cfa026997
